Pathway: excitatory synaptic transmission pathway
Species: Mus musculus
Database: Rat Genome Database Pathway Ontology annotations
Description: Synaptic transmission, or neurotransmission is the pathway of neuron-to-neuron signaling via the chemical synapse and mediated by neurotransmitters. Their effect can be excitatory or inhibitory and many neurotransmitters can exert either effect. The major excitatory neurotransmitter is the amino acid glutamate.
Identifier: PW:0000455
Parent terms: is a neuron-to-neuron signaling pathway via the chemical synapse
Child terms with annotated genes: long term potentiation (76); long term depression (72); glutamate signaling pathway (127)
Evidence codes: ISO sequence orthology

Genes annotated directly (10):
- Drd2 (dopamine receptor D2): ISO PMID:17314300
- Drd4 (dopamine receptor D4): ISO PMID:17314300
- Grin1 (glutamate receptor, ionotropic, NMDA1 (zeta 1)): ISO PMID:16477151
- Grin2a (glutamate receptor, ionotropic, NMDA2A (epsilon 1)): ISO PMID:16477151
- Grin2b (glutamate receptor, ionotropic, NMDA2B (epsilon 2)): ISO PMID:16477151
- Grin3a (glutamate receptor ionotropic, NMDA3A): ISO PMID:16477151
- Grin3b (glutamate receptor, ionotropic, NMDA3B): ISO PMID:11823786
- Kcnd1 (potassium voltage-gated channel, Shal-related family, member 1): ISO PMID:16141270
- Kcnd2 (potassium voltage-gated channel, Shal-related family, member 2): ISO PMID:16141270
- Kcnd3 (potassium voltage-gated channel, Shal-related family, member 3): ISO PMID:16141270

Further genes annotated to more specific terms (184):
Cacna1c, Pla2g4d, Gls, Slc1a7, Prkg2, Itpr2, Rps6ka1, Grik4, Braf, Gng10, Ryr1, Mapk1, Gucy1a2, Shank1, Pla2g3, Grm8, Grik1, Adcy6, Slc1a3, Slc17a6, Gnaq, Gng5, Dlg4, Pla2g4e, Pla2g10,
Gria4, Homer1, Adcy5, Gnas, Slc38a1, Grm4, Homer2, Gm3785, Shank3, Gnai3, Gng5-ps, Gnb5, Grik3, Atf4, Gnb3, Grid2, Chp1, Pla2g4a, Gria2, Slc1a6, Ppp3cb, Adcy7, Cacna1d, Ppp1r1a, Slc1a1,
Calm1, Grk2, Pla2g6, Pla2g2e, Gng5c, Gng13, Gna13, Grin2d, Prkx, Gria1, Grik2, Prkacb, Kcnj3, Gng12, Plcb2, Gng7, Map2k1, Adcy8, Grik5, Ppp3ca, Ppp1cb, Ppp1ca, Pla2g1b, Gnai2, Gls2,
Prkaca, Plcb3, Crhr1, Calm3, Gucy1b2, Itpr3, Slc17a7, Raf1, Adcy9, Crebbp, Pla2g5, Rap1a, Ppp1cc, Shank2, Igf1, Hras, Gng14, Ppp3cc, Rapgef3, Glul, Camk2d, Camk2a, Adcy3, Gng4, Slc17a8,
Gnb1, Dlgap1, Slc38a3, Rps6ka6, Ptk2, Cacna1a, Plcb4, Ppp2r1b, Prkg1, Nos1, Ppp3r1, Homer3, Grm5, Calm2, Rps6ka3, Prkca, Pla2g2c, Gnb2, Crh, Slc38a2, Pla2g12b, Gsk3b, Gria3, Gngt1, Igf1r,
Gng2, Agt, Gng8, Pld2, Gnai1, Camk2g, Grm1, Grin2c, Ppp2ca, Rps6ka2, Plcb1, Grm2, Map2k2, Kras, Ppp1r12a, Araf, Calm5, Ppp2r1a, Gnb4, Calml3, Pla2g2a, Pld1, Gnao1, Gucy1a1, Slc1a2,
Lyn, Gng3, Nras, Lnpep, Mapk3, Chp2, Pla2g2d, Gucy1b1, Pla2g2f, Rap1b, Gm11787, Egr1, Itpr1, Gngt2, Camk2b, Prkcb, Ppp2cb, Ppp3r2, Adcy1, Adcy4, Grm3, Gna11, Gna12, Grm7, Gnaz,
Adcy2, Ep300, Grm6, Pla2g4b, Calm4, Trpc1, Gng11, Pla2g12a, Camk4
